Protein lipoylation via endogenous pathway in Brevundimonas naejangsanensis

Class: Protein modification. Proteins placed by automatic annotation (unreviewed entries).

Sub-pathway: protein N(6)-(lipoyl)lysine from octanoyl-[acyl-carrier-protein]
Step 1 of 2: lipoyl(octanoyl) transferase (EC 2.3.1.181). Genes: lipB (DA69_07915, A0A172Y620), lipB (D8I30_09690, A0A494RG39)
  octanoyl-[ACP] + L-lysyl-[protein] = N(6)-octanoyl-L-lysyl-[protein] + holo-[ACP] + H(+) [RHEA:17665]
Step 2 of 2: lipoyl synthase (EC 2.8.1.8). Genes: lipA (DA69_05835, A0A172Y505), lipA (D8I30_12580, A0A494RRL9)
  [[Fe-S] cluster scaffold protein carrying a second [4Fe-4S](2+) cluster] + N(6)-octanoyl-L-lysyl-[protein] + 2 oxidized [2Fe-2S]-[ferredoxin] + 2 S-adenosyl-L-methionine + 4 H(+) = [[Fe-S] cluster scaffold protein] + N(6)-[(R)-dihydrolipoyl]-L-lysyl-[protein] + 4 Fe(3+) + 2 hydrogen sulfide + 2 5'-deoxyadenosine + 2 L-methionine + 2 reduced [2Fe-2S]-[ferredoxin] [RHEA:16585]
